A KEGG organism pathway
Organism: Elizabethkingia bruuniana (Prokaryotes > Bacteria > Bacteroidota > Elizabethkingia)
Projected from a reference pathway through KEGG orthologs, so not all of it need apply to this organism.

## Reactions
L-Tyrosine <=> 3-(4-Hydroxyphenyl)pyruvate. L-Tyrosine + 2-Oxoglutarate <=> 3-(4-Hydroxyphenyl)pyruvate + L-Glutamate (R00734, EC 2.6.1.1, 2.6.1.9). Catalysed by aspartate aminotransferase: AYC65_06865, AYC65_04880, AYC65_13995; histidinol-phosphate aminotransferase: AYC65_10610.
Prephenate => 3-(4-Hydroxyphenyl)pyruvate. Prephenate + NAD+ <=> 3-(4-Hydroxyphenyl)pyruvate + CO2 + NADH + H+ (R01728, EC 1.3.1.12). Catalysed by prephenate dehydrogenase: AYC65_03190.

Name of this pathway: Novobiocin biosynthesis - Elizabethkingia bruuniana
KEGG pathway egm00401
Class: Metabolism > Biosynthesis of other secondary metabolites
